Caprolactam degradation - Marinomonas profundi
KEGG pathway mprf00930
Organism: Marinomonas profundi (Prokaryotes > Bacteria > other Gammaproteobacteria > Marinomonas)
Projected from a reference pathway through KEGG orthologs, so not all of it need apply to this organism.
Class: Metabolism > Xenobiotics biodegradation and metabolism

Reactions
- 5-Carboxy-2-pentenoyl-CoA => (3S)-3-Hydroxyadipyl-CoA. 5-Carboxy-2-pentenoyl-CoA + H2O <=> (3S)-3-Hydroxyadipyl-CoA (R06942, EC 4.2.1.17). Catalysed by 3-hydroxyacyl-CoA dehydrogenase / enoyl-CoA hydratase / 3-hydroxybutyryl-CoA epimerase / enoyl-CoA isomerase: fadB (J8N69_01230).
- (3S)-3-Hydroxyadipyl-CoA => 3-Oxoadipyl-CoA. (3S)-3-Hydroxyadipyl-CoA + NAD+ <=> 3-Oxoadipyl-CoA + NADH + H+ (R06941, EC 1.1.1.35). Catalysed by 3-hydroxyacyl-CoA dehydrogenase / enoyl-CoA hydratase / 3-hydroxybutyryl-CoA epimerase / enoyl-CoA isomerase: fadB.
